Gut microbiome atlas model msp_0371: Fatty acid biosynthesis
Organism: unclassified Roseburia (metagenomic species pangenome msp_0371)
39 reactions.
The model file names no subsystems; reactions are grouped by the subsystem or pathway that their identifiers have in BiGG, VMH, KEGG or MetaCyc, so a group may be only a fragment of its pathway.

1. Acetyl-CoA:carbon-dioxide ligase (ADP-forming) (rxn00533), EC 6.4.1.2
   ATP + Acetyl-CoA + H2CO3 <=> ADP + Phosphate + H+ + Malonyl-CoA  (cytosol)

2. malonyl-ACP:[acyl-carrier-protein] transferase (rxn05465), EC 2.3.1.0, 2.3.1.39, 2.3.1.85, 2.3.1.86
   Malonyl-CoA + ACP <=> CoA + Malonyl-acyl-carrierprotein-  (cytosol)

3. Octanoyl-[acyl-carrier protein]:malonyl-[acyl-carrier-protein] (rxn05343), EC 2.3.1.41, 2.3.1.85, 2.3.1.86, 2.3.1.179, 2.3.1.180
   H+ + Octanoyl-ACP + Malonyl-acyl-carrierprotein- => CO2 + 3-oxodecanoyl-acp + ACP  (cytosol)

4. (3R)-3-Hydroxydecanoyl-[acyl-carrier-protein]:NADP+ oxidoreductase (rxn05338), EC 1.1.1.100, 2.3.1.85, 2.3.1.86
   NADPH + H+ + 3-oxodecanoyl-acp => NADP + (R)-3-Hydroxydecanoyl-[acyl-carrier protein]  (cytosol)

5. (3R)-3-Hydroxybutanoyl-[acyl-carrier-protein] hydro-lyase (rxn05333), EC 2.3.1.85, 2.3.1.86, 4.2.1.58, 4.2.1.60, 4.2.1.61
   (R)-3-Hydroxydecanoyl-[acyl-carrier protein] <=> H2O + (2E)-Decenoyl-[acp]  (cytosol)

6. Decanoyl-[acyl-carrier protein]:malonyl-CoA (rxn05327), EC 1.3.1.9, 2.3.1.86
   NADH + H+ + (2E)-Decenoyl-[acp] => NAD + Decanoyl-ACP  (cytosol)

7. Decanoyl-[acyl-carrier protein]:malonyl-[acyl-carrier-protein] (rxn05348), EC 2.3.1.41, 2.3.1.85, 2.3.1.86, 2.3.1.179, 2.3.1.180
   H+ + Decanoyl-ACP + Malonyl-acyl-carrierprotein- => CO2 + 3-oxododecanoyl-acp + ACP  (cytosol)

8. (3R)-3-Hydroxydodecanoyl-[acyl-carrier-protein]:NADP+ oxidoreductase (rxn05340), EC 1.1.1.100, 2.3.1.85, 2.3.1.86
   NADPH + H+ + 3-oxododecanoyl-acp => NADP + D-3-Hydroxydodecanoyl-[acp]  (cytosol)

9. (3R)-3-Hydroxybutanoyl-[acyl-carrier-protein] hydro-lyase (rxn05331), EC 2.3.1.85, 2.3.1.86, 4.2.1.58, 4.2.1.60, 4.2.1.61
   D-3-Hydroxydodecanoyl-[acp] <=> H2O + (2E)-Dodecenoyl-[acp]  (cytosol)

10. Dodecanoyl-[acyl-carrier protein]:malonyl-CoA (rxn05324), EC 1.3.1.9, 2.3.1.86
   NADH + H+ + (2E)-Dodecenoyl-[acp] => NAD + Dodecanoyl-ACP  (cytosol)

11. dodecanoyl-[acyl-carrier-protein]:malonyl-[acyl-carrier-protein] (rxn05345), EC 2.3.1.41, 2.3.1.85, 2.3.1.86, 2.3.1.179, 2.3.1.180
   H+ + Dodecanoyl-ACP + Malonyl-acyl-carrierprotein- => CO2 + 3-oxotetradecanoyl-acp + ACP  (cytosol)

12. (3R)-3-Hydroxytetradecanoyl-[acyl-carrier-protein]:NADP+ (rxn05342), EC 1.1.1.100, 2.3.1.85, 2.3.1.86
   NADPH + H+ + 3-oxotetradecanoyl-acp => NADP + HMA  (cytosol)

13. (3R)-3-Hydroxypalmitoyl-[acyl-carrier-protein] hydro-lyase (rxn05335), EC 2.3.1.85, 2.3.1.86, 4.2.1.61
   HMA <=> H2O + (2E)-Tetradecenoyl-[acp]  (cytosol)

14. Tetradecanoyl-[acyl-carrier protein]:malonyl-CoA (rxn05323), EC 1.3.1.9, 2.3.1.86
   NADH + H+ + (2E)-Tetradecenoyl-[acp] => NAD + Myristoyl-ACP  (cytosol)

15. Tetradecanoyl-[acyl-carrier protein]:malonyl-[acyl-carrier-protein] (rxn05344), EC 2.3.1.41, 2.3.1.85, 2.3.1.86, 2.3.1.179, 2.3.1.180
   H+ + Myristoyl-ACP + Malonyl-acyl-carrierprotein- => CO2 + 3-oxohexadecanoyl-acp + ACP  (cytosol)

16. (3R)-3-Hydroxypalmitoyl-[acyl-carrier-protein]:NADP+ oxidoreductase (rxn05336), EC 1.1.1.100, 2.3.1.85, 2.3.1.86
   NADPH + H+ + 3-oxohexadecanoyl-acp => NADP + R-3-hydroxypalmitoyl-acyl-carrierprotein-  (cytosol)

17. (3R)-3-Hydroxypalmitoyl-[acyl-carrier-protein] hydro-lyase (rxn05332), EC 2.3.1.85, 2.3.1.86, 4.2.1.61
   R-3-hydroxypalmitoyl-acyl-carrierprotein- <=> H2O + (2E)-Hexadecenoyl-[acp]  (cytosol)

18. Hexadecanoyl-[acyl-carrier protein]:malonyl-CoA (rxn05328), EC 1.3.1.9, 2.3.1.86
   NADH + H+ + (2E)-Hexadecenoyl-[acp] => NAD + hexadecanoyl-acp  (cytosol)

19. Dodecanoyl-[acyl-carrier-protein] hydrolase (rxn06556), EC 3.1.2.21, 3.1.2.14
   H2O + Dodecanoyl-ACP => H+ + ddca + ACP  (cytosol)

20. fatty-acyl-ACP hydrolase (rxn08433), EC 3.1.2.14, 3.1.2.-
   H2O + Decanoyl-ACP => H+ + Decanoate + ACP  (cytosol)

21. butyryl-[acyl-carrier protein]:malonyl-[acyl-carrier-protein] (rxn05346), EC 2.3.1.41, 2.3.1.85, 2.3.1.86, 2.3.1.179, 2.3.1.180
   H+ + Butyryl-ACP + Malonyl-acyl-carrierprotein- => CO2 + 3-Oxohexanoyl-[acp] + ACP  (cytosol)

22. (3R)-3-Hydroxyhexanoyl-[acyl-carrier-protein]:NADP+ oxidoreductase (rxn05337), EC 1.1.1.100, 2.3.1.85, 2.3.1.86
   NADPH + H+ + 3-Oxohexanoyl-[acp] => NADP + D-3-Hydroxyhexanoyl-[acp]  (cytosol)

23. (3R)-3-Hydroxybutanoyl-[acyl-carrier-protein] hydro-lyase (rxn05330), EC 2.3.1.85, 2.3.1.86, 4.2.1.58
   D-3-Hydroxyhexanoyl-[acp] <=> H2O + (2E)-Hexenoyl-[acp]  (cytosol)

24. Hexanoyl-[acyl-carrier protein]:malonyl-CoA (rxn05326), EC 1.3.1.9, 2.3.1.86
   NADH + H+ + (2E)-Hexenoyl-[acp] => NAD + Hexanoyl-ACP  (cytosol)

25. hexanoyl-[acyl-carrier protein]:malonyl-[acyl-carrier-protein] (rxn05350), EC 2.3.1.41, 2.3.1.85, 2.3.1.86, 2.3.1.179, 2.3.1.180
   H+ + Hexanoyl-ACP + Malonyl-acyl-carrierprotein- => CO2 + 3-oxooctanoyl-acp + ACP  (cytosol)

26. (3R)-3-Hydroxyoctanoyl-[acyl-carrier-protein]:NADP+ oxidoreductase (rxn05341), EC 1.1.1.100, 2.3.1.85, 2.3.1.86
   NADPH + H+ + 3-oxooctanoyl-acp => NADP + (R)-3-Hydroxyoctanoyl-[acyl-carrier protein]  (cytosol)

27. (3R)-3-Hydroxybutanoyl-[acyl-carrier-protein] hydro-lyase (rxn05334), EC 2.3.1.85, 2.3.1.86, 4.2.1.58, 4.2.1.59, 4.2.1.61
   (R)-3-Hydroxyoctanoyl-[acyl-carrier protein] <=> H2O + (2E)-Octenoyl-[acp]  (cytosol)

28. Octanoyl-[acyl-carrier protein]:malonyl-CoA (rxn05325), EC 1.3.1.9, 2.3.1.86
   NADH + H+ + (2E)-Octenoyl-[acp] => NAD + Octanoyl-ACP  (cytosol)

29. fatty-acyl-ACP hydrolase (rxn08438), EC 3.1.2.14, 3.1.2.-
   H2O + Octanoyl-ACP => H+ + octanoate + ACP  (cytosol)

30. Acyl-[acyl-carrier-protein]:malonyl-[acyl-carrier-protein] (rxn05347), EC 2.3.1.41, 2.3.1.85, 2.3.1.86, 2.3.1.179, 2.3.1.180
   H+ + Malonyl-acyl-carrierprotein- + Acetyl-ACP => CO2 + Acetoacetyl-ACP + ACP  (cytosol)

31. (3R)-3-Hydroxybutanoyl-[acyl-carrier protein]:NADP+ oxidoreductase (rxn05339), EC 1.1.1.100, 2.3.1.85, 2.3.1.86
   NADP + (R)-3-Hydroxybutanoyl-[acyl-carrier protein] <=> NADPH + H+ + Acetoacetyl-ACP  (cytosol)

32. Palmitate:CoA ligase (AMP-forming) (rxn00947), EC 6.2.1.3
   ATP + CoA + H+ + Palmitate => PPi + AMP + Palmitoyl-CoA  (cytosol)

33. (3R)-3-Hydroxybutanoyl-[acyl-carrier-protein] hydro-lyase (rxn05329), EC 4.2.1.58
   (R)-3-Hydroxybutanoyl-[acyl-carrier protein] <=> H2O + But-2-enoyl-[acyl-carrier protein]  (cytosol)

34. Butyryl-[acyl-carrier protein]:malonyl-CoA (rxn05322), EC 1.3.1.9, 2.3.1.86
   NADH + H+ + But-2-enoyl-[acyl-carrier protein] => NAD + Butyryl-ACP  (cytosol)

35. Oleoyl-[acyl-carrier-protein] hydrolase (rxn06251), EC 3.1.2.14
   H2O + Octadecenoyl-ACP => H+ + Oleate + ACP  (cytosol)

36. 3oxoacyl-acp reductase (c18:0) (rxn07577), EC 1.1.1.100
   NADPH + H+ + 3-Oxostearoyl-[acp] => NADP + 3-Hydroxystearoyl-[acp]  (cytosol)

37. 3hydroxyacyl-acp dehydratase (c18:0) (rxn07578), EC 4.2.1.-
   H2O + (2E)-Octadecenoyl-[acp] => 3-Hydroxystearoyl-[acp]  (cytosol)

38. rxn07579, EC 1.3.1.-
   NADH + H+ + (2E)-Octadecenoyl-[acp] => NAD + Stearoyl-[acyl-carrier protein]  (cytosol)

39. fatty-acyl-ACP hydrolase (rxn09456), EC 3.1.2.14
   H2O + Octadecanoyl-ACP => H+ + ocdca + ACP  (cytosol)